A KEGG organism pathway
Organism: Brevibacillus brevis (Prokaryotes > Bacteria > Bacilli > Brevibacillus)
Derived from the reference map by orthology, which does not show that the pathway is active here.

[Reactions]
* 4-Hydroxy-3-methoxy-benzaldehyde => Vanillate. 4-Hydroxy-3-methoxy-benzaldehyde + NAD+ + H2O <=> Vanillate + NADH + H+ (R05699, EC 1.2.1.67). Catalysed by vanillin dehydrogenase: yfmT (BBR47_43520).
* Links Ferulate and Feruloyl-CoA. Ferulate + CoA + ATP <=> Feruloyl-CoA + Products of ATP breakdown (R05744, EC 6.2.1.34). Catalysed by trans-feruloyl-CoA synthase: BBR47_25810.
* Phenol => 4-Hydroxybenzoate. 4-Hydroxybenzoate <=> Phenol + CO2 (R01238, EC 4.1.1.61). Catalysed by flavin prenyltransferase: BBR47_24650.
* Crotonoyl-CoA => (S)-3-Hydroxybutanoyl-CoA. (S)-3-Hydroxybutanoyl-CoA <=> Crotonoyl-CoA + H2O (R03026, EC 4.2.1.17). Catalysed by enoyl-CoA hydratase: paaF (BBR47_50020).
* Benzonitrile => Benzoate. Benzonitrile + 2 H2O <=> Benzoate + Ammonia (R05591, EC 3.5.5.1). Catalysed by nitrilase: BBR47_51710.
* Benzamide => Benzoate. Benzamide + H2O <=> Benzoate + Ammonia (R05590, EC 3.5.1.4). Catalysed by amidase: BBR47_25460, BBR47_50670, BBR47_52900.
* 3-Hydroxy-5-oxohexanoate => 3-Hydroxy-5-oxohexanoyl-CoA. 3-Hydroxy-5-oxohexanoate + Acetyl-CoA <=> 3-Hydroxy-5-oxohexanoyl-CoA + Acetate (R07832, EC 2.8.3.8). Catalysed by acetate CoA/acetoacetate CoA-transferase alpha subunit: BBR47_20940, BBR47_21900; acetate CoA/acetoacetate CoA-transferase beta subunit: BBR47_20950, BBR47_21910.

The pathway described above: Aminobenzoate degradation - Brevibacillus brevis
KEGG pathway bbe00627
Class: Metabolism > Xenobiotics biodegradation and metabolism
